L-phenylalanine biosynthesis in Phytoactinopolyspora halotolerans

Class: Amino-acid biosynthesis. Proteins placed by automatic annotation (unreviewed entries).

Sub-pathway: phenylpyruvate from prephenate
Step 1 of 1: prephenate dehydratase (EC 4.2.1.51). Genes: pheA (G1H10_02440, A0A6L9S317)
  prephenate + H(+) = 3-phenylpyruvate + CO2 + H2O [RHEA:21648]
